Pathway: Phenazine biosynthesis - Ralstonia nicotianae
KEGG pathway rnc00405
Organism: Ralstonia nicotianae (Prokaryotes > Bacteria > Betaproteobacteria > Ralstonia)
Projected from a reference pathway through KEGG orthologs, so not all of it need apply to this organism.
Class: Metabolism > Biosynthesis of other secondary metabolites

## Reactions
* 5-Methylphenazine-1-carboxylate => Pyocyanine. 5-Methylphenazine-1-carboxylate + NADH + Oxygen <=> Pyocyanine + NAD+ + CO2 + H2O (R11346, EC 1.14.13.218). Catalysed by 5-methylphenazine-1-carboxylate 1-monooxygenase: GO999_24170.
* Chorismate => Anthranilate. Chorismate + L-Glutamine <=> Anthranilate + Pyruvate + L-Glutamate (R00986, EC 4.1.3.27). Catalysed by anthranilate synthase component I: GO999_02525; anthranilate synthase component II: GO999_02520.
* Phenazine-1-carboxylate => 1-Hydroxyphenazine. Phenazine-1-carboxylate + NADH + Oxygen + H+ <=> 1-Hydroxyphenazine + NAD+ + CO2 + H2O (R11578, EC 1.14.13.218). Catalysed by 5-methylphenazine-1-carboxylate 1-monooxygenase: GO999_24170.
